Phytohormone action > signalling peptides > NCRP (non-cysteine-rich-peptide) category > TDL-peptide activity > TDL-peptide receptor (EMS1/MSP1)
Chenopodium quinoa, MapMan bin assignment (PLAZA 5.0)

Identifier: 11.10.1.7.2
Parent bin: Phytohormone action > signalling peptides > NCRP (non-cysteine-rich-peptide) category > TDL-peptide activity

Genes assigned to this bin (4):
- LOC110711577 (leucine-rich repeat receptor protein kinase MSP1-like)
- AUR62020939
- LOC110692347 (leucine-rich repeat receptor protein kinase MSP1-like)
- AUR62021297
